Organism: Cinara cedri. Proteins placed by automatic annotation (unreviewed entries).

Member: protein xylosyltransferase (EC 2.4.2.26). Genes: CINCED_3A008702 (A0A5E4MGW5)
  L-seryl-[protein] + UDP-alpha-D-xylose = 3-O-(beta-D-xylosyl)-L-seryl-[protein] + UDP + H(+) [RHEA:50192]
Other members. Genes: CINCED_3A010441 (A0A5E4M750)

Pathway: heparan sulfate biosynthesis (glycan metabolism) in Cinara cedri.
